Type IVB secretion/DNA transfer system in Calothrix PCC 7507

Genome GCF_000316575.1 (Cyanobacteriota); 1 of 7 orthologous groups present.

- DotG, Type IVB secretion/DNA transfer system protein DotG/IcmE, contains pentapeptide repeats (COG1357): CAL7507_RS02760 (WP_015126895.1, 1031 aa), CAL7507_RS02765 (WP_015126896.1, 589 aa), CAL7507_RS02820 (WP_015126908.1, 169 aa), CAL7507_RS03670 (WP_015127077.1, 163 aa), CAL7507_RS04015 (WP_015127145.1, 315 aa), CAL7507_RS05130 (WP_015127374.1, 521 aa), CAL7507_RS05150 (WP_015127379.1, 188 aa), CAL7507_RS07410 (WP_015127831.1, 174 aa), CAL7507_RS07605 (WP_015127873.1, 165 aa), CAL7507_RS08625 (WP_015128078.1, 1030 aa), CAL7507_RS09550 (WP_015128255.1, 483 aa), CAL7507_RS09555 (WP_015128256.1, 253 aa), CAL7507_RS13580 (WP_042341326.1, 65 aa), CAL7507_RS14245 (WP_015129174.1, 212 aa), CAL7507_RS14890 (WP_015129300.1, 151 aa), CAL7507_RS16540 (WP_015129629.1, 204 aa), CAL7507_RS16730 (WP_015129668.1, 182 aa), CAL7507_RS18995 (WP_015130114.1, 450 aa), CAL7507_RS20375 (WP_015130382.1, 215 aa), CAL7507_RS21475 (WP_015130596.1, 539 aa), CAL7507_RS21650 (WP_042342371.1, 268 aa), CAL7507_RS22835 (WP_015130854.1, 165 aa), CAL7507_RS23175 (WP_015130918.1, 256 aa), CAL7507_RS25310 (WP_015131331.1, 122 aa), CAL7507_RS28165 (WP_015131891.1, 716 aa), CAL7507_RS28295 (WP_015131915.1, 168 aa), CAL7507_RS30165 (WP_015129889.1, 1102 aa)
Not found in this genome: DotC (COG6034), DotD (COG6035), DotE (COG6036), DotF (COG6037), DotH (COG6038), DotN (COG6039)
